A KEGG organism pathway
Organism: Dermacentor albipictus (winter tick) (Eukaryotes > Animals > other Arthropods > Chelicerates)
Genes are placed on KEGG's reference pathway by orthology. The organism may not use every step.

Reaction sequence 1
Step 1: Dolichyl phosphate => N-Acetyl-D-glucosaminyldiphosphodolichol. UDP-N-acetyl-alpha-D-glucosamine + Dolichyl phosphate <=> UMP + N-Acetyl-D-glucosaminyldiphosphodolichol (R05969, EC 2.7.8.15). Catalysed by UDP-N-acetylglucosamine--dolichyl-phosphate N-acetylglucosaminephosphotransferase: Alg7 (135898365).
Step 2: N-Acetyl-D-glucosaminyldiphosphodolichol => N,N'-Chitobiosyldiphosphodolichol. UDP-N-acetyl-D-glucosamine + N-Acetyl-D-glucosaminyldiphosphodolichol <=> UDP + N,N'-Chitobiosyldiphosphodolichol (R05970, EC 2.4.1.141). Catalysed by beta-1,4-N-acetylglucosaminyltransferase: Alg13 (135919870); beta-1,4-N-acetylglucosaminyltransferase: Alg14 (139049670).
Step 3: N,N'-Chitobiosyldiphosphodolichol => (GlcNAc)2 (Man)1 (PP-Dol)1. GDP-D-mannose + N,N'-Chitobiosyldiphosphodolichol <=> GDP + G00003 (R05972, EC 2.4.1.142). Catalysed by beta-1,4-mannosyltransferase: Alg1 (139049041).
Step 4: (GlcNAc)2 (Man)1 (PP-Dol)1 => (GlcNAc)2 (Man)2 (PP-Dol)1. GDP-D-mannose + G00003 <=> GDP + G00004 (R05973, EC 2.4.1.132). Catalysed by alpha-1,3/alpha-1,6-mannosyltransferase: Alg2 (139049573).
Step 5: (GlcNAc)2 (Man)2 (PP-Dol)1 => (GlcNAc)2 (Man)3 (PP-Dol)1. GDP-D-mannose + G00004 <=> GDP + G00005 (R06238, EC 2.4.1.257). Catalysed by alpha-1,3/alpha-1,6-mannosyltransferase: Alg2.
Step 6: (GlcNAc)2 (Man)3 (PP-Dol)1 => (GlcNAc)2 (Man)4 (PP-Dol)1. G00005 + GDP-D-mannose <=> G10526 + GDP (R06127, EC 2.4.1.131). Catalysed by alpha-1,2-mannosyltransferase: Alg11 (135914088).
Step 7: (GlcNAc)2 (Man)4 (PP-Dol)1 => (GlcNAc)2 (Man)5 (PP-Dol)1. G10526 + GDP-D-mannose <=> G00006 + GDP (R06128, EC 2.4.1.131). Catalysed by alpha-1,2-mannosyltransferase: Alg11.
Step 8: (GlcNAc)2 (Man)5 (PP-Dol)1 => (GlcNAc)2 (Man)6 (PP-Dol)1. Dolichyl phosphate D-mannose + G00006 <=> Dolichyl phosphate + G10595 (R06258, EC 2.4.1.258). Catalysed by alpha-1,3-mannosyltransferase: Alg3 (135903407).
Step 9: (GlcNAc)2 (Man)6 (PP-Dol)1 => (GlcNAc)2 (Man)7 (PP-Dol)1. Dolichyl phosphate D-mannose + G10595 <=> Dolichyl phosphate + G10596 (R06259, EC 2.4.1.259). Catalysed by alpha-1,2-mannosyltransferase: Alg9 (135896158).
Step 10: (GlcNAc)2 (Man)7 (PP-Dol)1 => (GlcNAc)2 (Man)8 (PP-Dol)1. Dolichyl phosphate D-mannose + G10596 <=> Dolichyl phosphate + G10597 (R06260, EC 2.4.1.260). Catalysed by alpha-1,6-mannosyltransferase: Alg12 (135904014).
Step 11: (GlcNAc)2 (Man)8 (PP-Dol)1 => (GlcNAc)2 (Man)9 (PP-Dol)1. Dolichyl phosphate D-mannose + G10597 <=> Dolichyl phosphate + G00007 (R06261, EC 2.4.1.261). Catalysed by alpha-1,2-mannosyltransferase: Alg9.
Step 12: From the substrate of step 1: Dolichyl phosphate => Dolichyl beta-D-glucosyl phosphate. UDP-glucose + Dolichyl phosphate <=> UDP + Dolichyl beta-D-glucosyl phosphate (R01005, EC 2.4.1.117). Catalysed by dolichyl-phosphate beta-glucosyltransferase: wol (139057315).
Step 13: Dolichyl beta-D-glucosyl phosphate + (GlcNAc)2 (Man)9 (PP-Dol)1 => (Glc)1 (GlcNAc)2 (Man)9 (PP-Dol)1. Dolichyl D-glucosyl phosphate + G00007 <=> Dolichyl phosphate + G10598 (R06262, EC 2.4.1.267). Catalysed by alpha-1,3-glucosyltransferase: gny (135919840).
Step 14: (Glc)1 (GlcNAc)2 (Man)9 (PP-Dol)1 => (Glc)2 (GlcNAc)2 (Man)9 (PP-Dol)1. Dolichyl D-glucosyl phosphate + G10598 <=> Dolichyl phosphate + G10599 (R06263, EC 2.4.1.265). Catalysed by alpha-1,3-glucosyltransferase: xit (135900664).
Step 15: (Glc)2 (GlcNAc)2 (Man)9 (PP-Dol)1 => (Glc)3 (GlcNAc)2 (Man)9 (PP-Dol)1. Dolichyl D-glucosyl phosphate + G10599 <=> Dolichyl phosphate + G00008 (R06264, EC 2.4.1.256). Catalysed by alpha-1,2-glucosyltransferase: Alg10 (135919222).

Reaction sequence 2
Step 1: (Glc)3 (GlcNAc)2 (Man)9 (Asn)1 => (Glc)2 (GlcNAc)2 (Man)9 (Asn)1. H2O + G00009 <=> beta-D-Glucose + G00171 (R05979, EC 3.2.1.106). Catalysed by mannosyl-oligosaccharide glucosidase: GCS1 (139054356).
Step 2: (Glc)2 (GlcNAc)2 (Man)9 (Asn)1 => (Glc)1 (GlcNAc)2 (Man)9 (Asn)1. H2O + G00171 <=> D-Glucose + G00010 (R05980, EC 3.2.1.207). Catalysed by mannosyl-oligosaccharide alpha-1,3-glucosidase: GCS2alpha (135916478).
Step 3: (Glc)1 (GlcNAc)2 (Man)9 (Asn)1 => (GlcNAc)2 (Man)9 (Asn)1. H2O + G00010 <=> D-Glucose + G00011 (R05981, EC 3.2.1.207). Catalysed by mannosyl-oligosaccharide alpha-1,3-glucosidase: GCS2alpha.
Step 4: (GlcNAc)2 (Man)9 (Asn)1 => (GlcNAc)2 (Man)8 (Asn)1. H2O + G00011 <=> D-Mannose + G10694 (R06722, EC 3.2.1.209). Catalysed by endoplasmic reticulum Man9GlcNAc2 1,2-alpha-mannosidase: alpha-Man-Ib (135897728).
Step 5: (GlcNAc)2 (Man)8 (Asn)1 => (GlcNAc)2 (Man)5 (Asn)1. G10694 + 3 H2O <=> G00012 + 3 D-Mannose (R12479, EC 3.2.1.113). Catalysed by mannosyl-oligosaccharide alpha-1,2-mannosidase: alpha-Man-Ia (135906314).

Further reactions
  (Glc)3 (GlcNAc)2 (Man)9 (PP-Dol)1 + Protein asparagine => Dolichyl diphosphate + (Glc)3 (GlcNAc)2 (Man)9 (Asn)1. Protein asparagine + G00008 <=> Dolichyl diphosphate + G00009 (R05976, EC 2.4.99.18). Catalysed by dolichyl-diphosphooligosaccharide---protein glycosyltransferase: Stt3B (135910089), Stt3A (139057385); dolichyl-diphosphooligosaccharide---protein glycosyltransferase subunit 1 (ribophorin I): 135916226; dolichyl-diphosphooligosaccharide---protein glycosyltransferase subunit 2 (ribophorin II): OstDelta (135908486); dolichyl-diphosphooligosaccharide---protein glycosyltransferase subunit DAD1/OST2: Dad1 (135920143); dolichyl-diphosphooligosaccharide---protein glycosyltransferase subunit DDOST/WBP1: Ost48 (135915502); dolichyl-diphosphooligosaccharide---protein glycosyltransferase subunit MAGT1/TUSC3: Ostgamma (135901173); oligosaccharyltransferase complex subunit OSTC: 135920793; transmembrane protein 258: kud (135899432); dolichyl-diphosphooligosaccharide--protein glycosyltransferase subunit KCP2: 135906968.
  Dolichol => Dolichyl phosphate. CTP + Dolichol <=> CDP + Dolichyl phosphate (R01018, EC 2.7.1.108). Catalysed by dolichol kinase: Dolk (135898934).
  GDP-mannose + Dolichyl phosphate => Dolichyl phosphate D-mannose. GDP-mannose + Dolichyl phosphate <=> GDP + Dolichyl phosphate D-mannose (R01009, EC 2.4.1.83). Catalysed by dolichol-phosphate mannosyltransferase: Dpm1 (135896087); dolichol-phosphate mannosyltransferase subunit 3: Dpm3 (139060816).
  Dolichyl diphosphate => Dolichyl phosphate. Dolichyl diphosphate + H2O <=> Dolichyl phosphate + Orthophosphate (R01004, EC 3.6.1.43). Catalysed by dolichyldiphosphatase: 135906053.
  Polyprenol => Dolichol. Dolichol + NADP+ <=> Polyprenol + NADPH + H+ (R12299, EC 1.3.1.94). Catalysed by 3-oxo-5-alpha-steroid 4-dehydrogenase 3 / polyprenol reductase: 135899334.
  Polyprenol => ditrans,polycis-Polyprenal. Polyprenol + NAD+ <=> ditrans,polycis-Polyprenal + NADH + H+ (R13402, EC 1.1.1.441). Catalysed by polyprenol dehydrogenase [NAD(P)H]: 135898138, 135902892.
  ditrans,polycis-Polyprenal => Dolichal. Dolichal + NADP+ <=> ditrans,polycis-Polyprenal + NADPH + H+ (R13444, EC 1.3.1.94). Catalysed by 3-oxo-5-alpha-steroid 4-dehydrogenase 3 / polyprenol reductase: 135899334.
  Dolichal => Dolichol. Dolichol + NADP+ <=> Dolichal + NADPH + H+ (R13403, EC 1.1.1.441). Catalysed by polyprenol dehydrogenase [NAD(P)H]: 135898138, 135902892.

This pathway is N-Glycan biosynthesis - Dermacentor albipictus (winter tick).
KEGG pathway dalb00510
Class: Metabolism > Glycan biosynthesis and metabolism

Modules complete in this genome
  N-glycan precursor biosynthesis (M00055)
  N-glycosylation by oligosaccharyltransferase (M00072)
  N-glycan precursor trimming (M00073)
